Galactose metabolism in Vibrio alginolyticus NBRC 15630 = ATCC 17749

Class: Carbohydrate metabolism. Proteins placed by automatic annotation (unreviewed entries).

Member: UDP-glucose 4-epimerase (EC 5.1.3.2). Genes: N646_4276 (A0A2I3CRT7)
  UDP-alpha-D-glucose = UDP-alpha-D-galactose [RHEA:22168]
